# Tryptophan metabolism - Phyllostomus discolor (pale spear-nosed bat)
KEGG pathway pdic00380
Organism: Phyllostomus discolor (pale spear-nosed bat) (Eukaryotes > Animals > Mammals > Chiroptera)
Genes are placed on KEGG's reference pathway by orthology. The organism may not use every step.
Class: Metabolism > Amino acid metabolism

Tryptophan metabolism, tryptophan => kynurenine => 2-aminomuconate (module M00038, complete in this genome):
Step 1: L-Tryptophan => L-Formylkynurenine. L-Tryptophan + Oxygen <=> L-Formylkynurenine (R00678, EC 1.13.11.11, 1.13.11.52). Catalysed by tryptophan 2,3-dioxygenase: TDO2 (114503410); indoleamine 2,3-dioxygenase: IDO1 (114508403), IDO2 (114508713).
Step 2: L-Formylkynurenine => L-Kynurenine. L-Formylkynurenine + H2O <=> Formate + L-Kynurenine (R01959, EC 3.5.1.9). Catalysed by arylformamidase: AFMID (114503199).
Step 3: L-Kynurenine => 3-Hydroxy-L-kynurenine. L-Kynurenine + Oxygen + NADPH + H+ <=> 3-Hydroxy-L-kynurenine + NADP+ + H2O (R01960, EC 1.14.13.9). Catalysed by kynurenine 3-monooxygenase: KMO (114512456).
Step 4: 3-Hydroxy-L-kynurenine => 3-Hydroxyanthranilate. 3-Hydroxy-L-kynurenine + H2O <=> 3-Hydroxyanthranilate + L-Alanine (R02668, EC 3.7.1.3). Catalysed by kynureninase: KYNU (114494740).
Step 5: 3-Hydroxyanthranilate => 2-Amino-3-carboxymuconate semialdehyde. 3-Hydroxyanthranilate + Oxygen <=> 2-Amino-3-carboxymuconate semialdehyde (R02665, EC 1.13.11.6). Catalysed by 3-hydroxyanthranilate 3,4-dioxygenase: HAAO (114500146).
Step 6: 2-Amino-3-carboxymuconate semialdehyde => 2-Aminomuconate semialdehyde. 2-Amino-3-carboxymuconate semialdehyde <=> 2-Aminomuconate semialdehyde + CO2 (R04323, EC 4.1.1.45). Catalysed by aminocarboxymuconate-semialdehyde decarboxylase: ACMSD (114494717).
Step 7: 2-Aminomuconate semialdehyde => 2-Aminomuconate. 2-Aminomuconate semialdehyde + NAD+ + H2O <=> 2-Aminomuconate + H+ + NADH (R03889, EC 1.2.1.32). Catalysed by aminomuconate-semialdehyde dehydrogenase: ALDH8A1 (114495469).

Melatonin biosynthesis, animals, tryptophan => serotonin => melatonin (module M00037, complete in this genome):
Step 1: L-Tryptophan => 5-Hydroxy-L-tryptophan. Tetrahydrobiopterin + L-Tryptophan + Oxygen <=> 5-Hydroxy-L-tryptophan + Dihydrobiopterin + H2O (R01814, EC 1.14.16.4). Catalysed by tryptophan 5-monooxygenase: TPH1 (114499999), TPH2 (114513219).
Step 2: 5-Hydroxy-L-tryptophan => Serotonin. 5-Hydroxy-L-tryptophan <=> Serotonin + CO2 (R02701, EC 4.1.1.28). Catalysed by aromatic-L-amino-acid/L-tryptophan decarboxylase: DDC (114507932).
Step 3: Serotonin => N-Acetylserotonin. Acetyl-CoA + Serotonin <=> CoA + N-Acetylserotonin (R02911, EC 2.3.1.87). Catalysed by arylalkylamine N-acetyltransferase: AANAT (114504159).
Step 4: N-Acetylserotonin => Melatonin. S-Adenosyl-L-methionine + N-Acetylserotonin <=> S-Adenosyl-L-homocysteine + Melatonin (R03130, EC 2.1.1.4). Catalysed by acetylserotonin O-methyltransferase: ASMT (114489900).

Further reactions:
L-Tryptophan => Tryptamine. L-Tryptophan <=> Tryptamine + CO2 (R00685, EC 4.1.1.105, 4.1.1.28). Catalysed by aromatic-L-amino-acid/L-tryptophan decarboxylase: DDC.
3-Hydroxyanthranilate => Cinnavalininate. 2 3-Hydroxyanthranilate + 4 Oxygen <=> Cinnavalininate + 2 Superoxide + 2 Hydrogen peroxide + 2 H+ (R02670, EC 1.11.1.6). Catalysed by catalase: CAT (114499361).
Indole-3-acetaldehyde => Indole-3-acetate. Indole-3-acetaldehyde + NAD+ + H2O <=> Indole-3-acetate + NADH + H+ (R02678, EC 1.2.1.3). Catalysed by aldehyde dehydrogenase (NAD+): ALDH1B1 (114499240), ALDH2 (114509749), ALDH16A1 (114511224), ALDH3A2 (114515124); aldehyde dehydrogenase family 9 member A1: ALDH9A1 (114512161); aldehyde dehydrogenase family 7 member A1: ALDH7A1 (114506858).
L-Tryptophan => Indolepyruvate. L-Tryptophan + H2O + Oxygen <=> Indolepyruvate + Ammonia + Hydrogen peroxide (R00677, EC 1.4.3.2). Catalysed by L-amino-acid oxidase: IL4I1 (114510932).
L-Formylkynurenine => Formylanthranilate. L-Formylkynurenine + H2O <=> Formylanthranilate + L-Alanine (R03936, EC 3.7.1.3). Catalysed by kynureninase: KYNU.
Formylanthranilate => Anthranilate. Formylanthranilate + H2O <=> Formate + Anthranilate (R00988, EC 3.5.1.9). Catalysed by arylformamidase: AFMID.
L-Kynurenine => Anthranilate. L-Kynurenine + H2O <=> Anthranilate + L-Alanine (R00987, EC 3.7.1.3). Catalysed by kynureninase: KYNU.
L-Kynurenine => 4-(2-Aminophenyl)-2,4-dioxobutanoate. L-Kynurenine + 2-Oxoglutarate <=> 4-(2-Aminophenyl)-2,4-dioxobutanoate + L-Glutamate (R01956, EC 2.6.1.7). Catalysed by kynurenine---oxoglutarate transaminase / cysteine-S-conjugate beta-lyase / glutamine---phenylpyruvate transaminase: KYAT3 (114496613), KYAT1 (114501900); kynurenine/2-aminoadipate aminotransferase: AADAT (114504218).
3-Hydroxy-L-kynurenine => 4-(2-Amino-3-hydroxyphenyl)-2,4-dioxobutanoate. 3-Hydroxy-L-kynurenine + 2-Oxoglutarate <=> 4-(2-Amino-3-hydroxyphenyl)-2,4-dioxobutanoate + L-Glutamate (R04171, EC 2.6.1.7). Catalysed by kynurenine---oxoglutarate transaminase / cysteine-S-conjugate beta-lyase / glutamine---phenylpyruvate transaminase: KYAT3, KYAT1; kynurenine/2-aminoadipate aminotransferase: AADAT.
3-Hydroxykynurenamine => 4,8-Dihydroxyquinoline. 3-Hydroxykynurenamine + Oxygen <=> 4,8-Dihydroxyquinoline + Ammonia + Hydrogen peroxide (R04907, EC 1.4.3.4). Catalysed by monoamine oxidase: 114504692, 114505317.
2-Oxoadipate => Glutaryl-CoA. 2-Oxoadipate + CoA + NAD+ <=> Glutaryl-CoA + CO2 + NADH + H+ (R01933, EC 1.2.1.-). Catalysed by dihydrolipoyl dehydrogenase: DLD (114507640); 2-oxoglutarate dehydrogenase E2 component (dihydrolipoamide succinyltransferase): DLST (114492552); 2-oxoadipate dehydrogenase E1 component: DHTKD1 (114492871).
Glutaryl-CoA => Crotonoyl-CoA. Glutaryl-CoA + Electron-transferring flavoprotein <=> Crotonoyl-CoA + Reduced electron-transferring flavoprotein + CO2 (R02488, EC 1.3.8.6). Catalysed by glutaryl-CoA dehydrogenase: GCDH (114503109).
Crotonoyl-CoA => (S)-3-Hydroxybutanoyl-CoA. (S)-3-Hydroxybutanoyl-CoA <=> Crotonoyl-CoA + H2O (R03026, EC 4.2.1.17). Catalysed by enoyl-CoA hydratase: ECHS1 (114497264); enoyl-CoA hydratase / 3-hydroxyacyl-CoA dehydrogenase / 3,2-trans-enoyl-CoA isomerase: EHHADH (114490871); enoyl-CoA hydratase / long-chain 3-hydroxyacyl-CoA dehydrogenase: HADHA (114500082).
(S)-3-Hydroxybutanoyl-CoA => Acetoacetyl-CoA. (S)-3-Hydroxybutanoyl-CoA + NAD+ <=> Acetoacetyl-CoA + NADH + H+ (R01975, EC 1.1.1.35). Catalysed by 3-hydroxyacyl-CoA dehydrogenase: HADH (114492378); enoyl-CoA hydratase / 3-hydroxyacyl-CoA dehydrogenase / 3,2-trans-enoyl-CoA isomerase: EHHADH.
Acetoacetyl-CoA => Acetyl-CoA. 2 Acetyl-CoA <=> CoA + Acetoacetyl-CoA (R00238, EC 2.3.1.9). Catalysed by acetyl-CoA C-acetyltransferase: ACAT2 (114494196), ACAT1 (114500586).
5-Hydroxy-L-tryptophan => 5-Hydroxy-N-formylkynurenine. 5-Hydroxy-L-tryptophan + Oxygen <=> 5-Hydroxy-N-formylkynurenine (R02702, EC 1.13.11.52). Catalysed by indoleamine 2,3-dioxygenase: IDO1, IDO2.
5-Hydroxy-N-formylkynurenine => 5-Hydroxykynurenine. 5-Hydroxy-N-formylkynurenine + H2O <=> 5-Hydroxykynurenine + Formate (R04911, EC 3.5.1.9). Catalysed by arylformamidase: AFMID.
5-Hydroxykynurenine => 5-Hydroxykynurenamine. 5-Hydroxykynurenamine + CO2 <=> 5-Hydroxykynurenine (R04909, EC 4.1.1.28). Catalysed by aromatic-L-amino-acid/L-tryptophan decarboxylase: DDC.
5-Hydroxykynurenamine => 4,6-Dihydroxyquinoline. 5-Hydroxykynurenamine + H2O + Oxygen <=> 4,6-Dihydroxyquinoline + Ammonia + Hydrogen peroxide + H2O (R04908, EC 1.4.3.4). Catalysed by monoamine oxidase: 114504692, 114505317.
Serotonin => 5-Hydroxyindoleacetaldehyde. Serotonin + H2O + Oxygen <=> 5-Hydroxyindoleacetaldehyde + Ammonia + Hydrogen peroxide (R02908, EC 1.4.3.4). Catalysed by monoamine oxidase: 114504692, 114505317.
5-Hydroxyindoleacetaldehyde => 5-Hydroxyindoleacetate. 5-Hydroxyindoleacetaldehyde + NAD+ + H2O <=> 5-Hydroxyindoleacetate + H+ + NADH (R04903, EC 1.2.1.3). Catalysed by aldehyde dehydrogenase (NAD+): ALDH1B1, ALDH2, ALDH16A1, ALDH3A2; aldehyde dehydrogenase family 9 member A1: ALDH9A1; aldehyde dehydrogenase family 7 member A1: ALDH7A1.
5-Hydroxyindoleacetate => 5-Methoxyindoleacetate. S-Adenosyl-L-methionine + 5-Hydroxyindoleacetate <=> S-Adenosyl-L-homocysteine + 5-Methoxyindoleacetate (R04905, EC 2.1.1.4). Catalysed by acetylserotonin O-methyltransferase: ASMT.
5-Hydroxyindoleacetaldehyde => 5-Hydroxyindoleacetate. 5-Hydroxyindoleacetaldehyde + Oxygen + H2O <=> 5-Hydroxyindoleacetate + Hydrogen peroxide (R04904, EC 1.2.3.1). Catalysed by aldehyde oxidase: 114494690, 114495389.
Serotonin => Formyl-5-hydroxykynurenamine. Serotonin + Oxygen <=> Formyl-5-hydroxykynurenamine (R02909, EC 1.13.11.52). Catalysed by indoleamine 2,3-dioxygenase: IDO1, IDO2.
Melatonin => Formyl-N-acetyl-5-methoxykynurenamine. Melatonin + Oxygen <=> Formyl-N-acetyl-5-methoxykynurenamine (R03628, EC 1.13.11.52). Catalysed by indoleamine 2,3-dioxygenase: IDO1, IDO2.
Melatonin => 6-Hydroxymelatonin. Melatonin + [Reduced NADPH---hemoprotein reductase] + Oxygen <=> 6-Hydroxymelatonin + [Oxidized NADPH---hemoprotein reductase] + H2O (R03629, EC 1.14.14.1). Catalysed by cytochrome P450 family 1 subfamily A1: 114492343; cytochrome P450 family 1 subfamily A2: 114492026; cytochrome P450 family 1 subfamily B1: 114500131.
Tryptamine => Indole-3-acetaldehyde. Tryptamine + H2O + Oxygen <=> Indole-3-acetaldehyde + Ammonia + Hydrogen peroxide (R02173, EC 1.4.3.22, 1.4.3.4). Catalysed by monoamine oxidase: 114504692, 114505317; diamine oxidase: AOC1 (114508131).

Modules complete in this genome:
Melatonin biosynthesis, animals, tryptophan => serotonin => melatonin (M00037)
Tryptophan metabolism, tryptophan => kynurenine => 2-aminomuconate (M00038)
NAD biosynthesis, tryptophan => quinolinate => NAD (M00912)
